Amino acid metabolism > biosynthesis > glutamate family > glutamate-derived amino acids > arginine > carbamoyl phosphate synthetase dimer > small subunit
Chondrus crispus, MapMan bin assignment (Mercator4 X4, Ensembl Plants 39)

Identifier: 4.1.1.1.2.1.2
Parent bin: Amino acid metabolism > biosynthesis > glutamate family > glutamate-derived amino acids > arginine > carbamoyl phosphate synthetase dimer

Genes assigned to this bin (2):
- carA (carbamoyl phosphate synthase small subunit)
- CHC_T00010056001 (Glutamine-dependent carbamoyl-phosphate synthase, Aspartate carbamoyltransferase, Dihydroorotase)
